Organism: Barnesiella viscericola DSM 18177. Proteins placed by automatic annotation (unreviewed entries).

Sub-pathway: L-lactaldehyde and glycerone phosphate from L-fucose
Step 1 of 3: L-fucose isomerase (EC 5.3.1.25). Genes: fucI (BARVI_11195, W0EQZ8)
  L-fucose = L-fuculose [RHEA:17233]

Pathway: L-fucose degradation (carbohydrate degradation) in Barnesiella viscericola DSM 18177.
